2707299.3 (emmamglass/ProbioticsAndWomensHealth): Tryptophan metabolism
Organism: Adlercreutzia hattorii
5 reactions and 6 genes.
The model file names no subsystems; reactions are grouped by the subsystem or pathway that their identifiers have in BiGG, VMH, KEGG or MetaCyc, so a group may be only a fragment of its pathway.
Identifiers like aeq:AEQU_0033 are KEGG genes, often of other species, which seem to stand in for this genome's matching genes.

reaction | equation | compartment | EC | gene rule | PMID
rxn38702_c: Indole Acetamide Hydrolase | Indole-3-acetamide + H2O => Indoleacetate + NH3 | cytosol | 3.5.1.4 | aeq:AEQU_0033 or lagg:B0E33_10030 or aeq:AEQU_1402 | -
rxn31901_c: Indole-3-acetaldehyde:NAD+ oxidoreductase | Indoleacetaldehyde + H2O + NAD <=> NADH + 2 H+ + Indoleacetate | cytosol | 1.2.1.3 | aeq:AEQU_0088 | -
rxn38356_c: 3-Indoleacetonitrile aminohydrolase | 3-Indoleacetonitrile + 2 H2O <=> NH3 + Indoleacetate | cytosol | 3.5.5.1 | fmo:C4N19_10815 | -
rxn03003_c: 2-Amino-3-carboxymuconate semialdehyde carboxy-lyase | 2-Amino-3-carboxymuconate semialdehyde + H+ => 2-Aminomuconate semialdehyde + CO2 | cytosol | 4.1.1.45 | gtn:GTNG_3156 | -
rxn33432_c: 5-Hydroxyindoleacetaldehyde:NAD+ oxidoreductase | 5-Hydroxyindoleacetaldehyde + H2O + NAD <=> 5-Hydroxyindoleacetate + NADH + 2 H+ | cytosol | 1.2.1.3 | aeq:AEQU_0088 | -